Nucleotide excision repair - Lactiplantibacillus pentosus
KEGG pathway lpg03420
Organism: Lactiplantibacillus pentosus (Prokaryotes > Bacteria > Bacilli > Lactiplantibacillus)
The steps and any description are KEGG's general ones. This genome's genes are matched to them by orthology.
Class: Genetic Information Processing > Replication and repair

Genes
  BB562_14330: transcription-repair coupling factor [K03723; EC 5.6.2.4]
  BB562_03260: excinuclease ABC subunit
  BB562_13175: excinuclease ABC subunit
  BB562_13180: excinuclease ABC subunit
  BB562_06965: excinuclease ABC subunit
